Organism: Panicum virgatum
Source: PlantRegMap (part 1 of 3)

Genes with the motif in their promoter (4187):
Pavir.1KG171000, Pavir.9KG596900, Pavir.J762700, Pavir.9NG752000, Pavir.5KG402400, Pavir.7NG032300, Pavir.5NG036500, Pavir.6KG185500, Pavir.J713900, Pavir.7KG003600, Pavir.5KG506300, Pavir.9NG598200, Pavir.9NG283400, Pavir.8KG157300, Pavir.9KG314600, Pavir.5KG016100, Pavir.3KG150200, Pavir.4KG079700, Pavir.2KG530100, Pavir.7KG356400, Pavir.6NG154900, Pavir.9KG636700, Pavir.6NG015200, Pavir.1NG553800, Pavir.9NG488100,
Pavir.5KG168200, Pavir.5KG780100, Pavir.5NG198900, Pavir.5KG765300, Pavir.5NG574000, Pavir.4KG153600, Pavir.5NG442100, Pavir.J486200, Pavir.1NG249900, Pavir.3KG285000, Pavir.2NG042700, Pavir.9NG502700, Pavir.2KG098400, Pavir.4NG070500, Pavir.1NG422700, Pavir.1KG476300, Pavir.9NG629600, Pavir.1NG018500, Pavir.2KG388800, Pavir.9KG316400, Pavir.9NG446500, Pavir.9NG637300, Pavir.2NG314600, Pavir.5KG714000, Pavir.3NG000900,
Pavir.6NG001800, Pavir.6NG314600, Pavir.8NG254500, Pavir.6NG343600, Pavir.1KG456200, Pavir.2NG047500, Pavir.5KG484000, Pavir.3NG282900, Pavir.1NG418500, Pavir.5NG120500, Pavir.8NG100500, Pavir.6NG062700, Pavir.4NG193000, Pavir.6NG052900, Pavir.9KG432600, Pavir.3NG309300, Pavir.7KG265500, Pavir.1NG254500, Pavir.8NG131600, Pavir.6KG065500, Pavir.3NG205400, Pavir.4NG002800, Pavir.8NG107700, Pavir.9KG043900, Pavir.9NG675500,
Pavir.8KG037000, Pavir.7KG296400, Pavir.2KG052000, Pavir.6KG340500, Pavir.2KG254100, Pavir.J356600, Pavir.6KG287000, Pavir.5KG543700, Pavir.3KG321700, Pavir.6KG031800, Pavir.3KG439400, Pavir.5KG316600, Pavir.9KG214900, Pavir.5KG631700, Pavir.1KG343400, Pavir.J614400, Pavir.7KG356000, Pavir.5NG193300, Pavir.6KG405800, Pavir.4KG284800, Pavir.3NG012000, Pavir.7KG409400, Pavir.1KG313200, Pavir.5NG504500, Pavir.4KG274200,
Pavir.J205100, Pavir.2KG381000, Pavir.3KG049400, Pavir.2NG126300, Pavir.8KG217300, Pavir.9NG598500, Pavir.6NG100000, Pavir.7KG415500, Pavir.5KG276400, Pavir.5KG724900, Pavir.7KG382900, Pavir.8KG068700, Pavir.5NG152200, Pavir.4KG147100, Pavir.7NG318400, Pavir.J232500, Pavir.4KG290000, Pavir.5NG329200, Pavir.7NG001700, Pavir.5KG089400, Pavir.5KG120100, Pavir.5NG588300, Pavir.9NG800700, Pavir.7NG206000, Pavir.2KG106400,
Pavir.9KG590000, Pavir.5KG128900, Pavir.5KG285600, Pavir.6KG354300, Pavir.3NG245900, Pavir.1KG341200, Pavir.4NG171200, Pavir.8KG223900, Pavir.2KG280700, Pavir.9NG779000, Pavir.2NG280000, Pavir.3KG299400, Pavir.3KG151900, Pavir.2KG447300, Pavir.2NG629500, Pavir.1NG263100, Pavir.2KG023300, Pavir.9NG368300, Pavir.2KG409900, Pavir.2KG522000, Pavir.7KG080000, Pavir.5KG035800, Pavir.9KG118000, Pavir.J644100, Pavir.6KG381000,
Pavir.5KG064600, Pavir.9KG169800, Pavir.4KG351900, Pavir.2NG313800, Pavir.1KG124900, Pavir.1KG551300, Pavir.2KG231700, Pavir.2NG537600, Pavir.6KG379900, Pavir.9NG718600, Pavir.J713400, Pavir.1NG334800, Pavir.J374600, Pavir.5NG281800, Pavir.2KG065100, Pavir.2NG241200, Pavir.3NG161800, Pavir.9NG082700, Pavir.3NG083900, Pavir.J009100, Pavir.9NG698900, Pavir.1NG012400, Pavir.4NG256700, Pavir.J296700, Pavir.7KG414400,
Pavir.8NG348900, Pavir.3KG471500, Pavir.6KG251000, Pavir.1NG054900, Pavir.9NG705100, Pavir.1NG108900, Pavir.6KG121300, Pavir.8KG185000, Pavir.6NG332100, Pavir.J628500, Pavir.5NG388800, Pavir.4KG035800, Pavir.7NG266000, Pavir.6KG154000, Pavir.5NG464300, Pavir.1NG514200, Pavir.7NG378000, Pavir.5KG288800, Pavir.5KG674100, Pavir.5NG152800, Pavir.J442700, Pavir.5NG417000, Pavir.J385500, Pavir.9KG110500, Pavir.3KG569100,
Pavir.7NG196000, Pavir.4KG091900, Pavir.1NG164800, Pavir.J128300, Pavir.9NG010000, Pavir.1KG221500, Pavir.9NG519400, Pavir.8NG344500, Pavir.2NG046300, Pavir.9NG446600, Pavir.5NG499800, Pavir.5KG723600, Pavir.9KG491600, Pavir.2KG179700, Pavir.4NG191200, Pavir.9NG018100, Pavir.5KG771100, Pavir.4NG105600, Pavir.6KG001300, Pavir.4NG106700, Pavir.9KG493100, Pavir.8KG375800, Pavir.5KG244300, Pavir.5KG156200, Pavir.2NG337900,
Pavir.2KG588800, Pavir.J256200, Pavir.4KG117100, Pavir.9NG030400, Pavir.J744300, Pavir.4KG339700, Pavir.9NG186100, Pavir.5NG496400, Pavir.7NG240900, Pavir.5KG397100, Pavir.9KG148600, Pavir.5NG343300, Pavir.9NG785000, Pavir.6KG049700, Pavir.6NG184500, Pavir.3KG260500, Pavir.J750600, Pavir.9NG482800, Pavir.8KG217600, Pavir.1KG042700, Pavir.1KG451500, Pavir.9KG499100, Pavir.J205000, Pavir.J689800, Pavir.2KG266500,
Pavir.2KG276300, Pavir.5KG585800, Pavir.2KG090700, Pavir.J654200, Pavir.6KG223300, Pavir.9NG840900, Pavir.5NG330200, Pavir.2NG250500, Pavir.9KG544600, Pavir.7NG393300, Pavir.1KG332600, Pavir.3KG459500, Pavir.9NG432500, Pavir.4NG147800, Pavir.J092400, Pavir.1KG554800, Pavir.1NG558600, Pavir.1KG043500, Pavir.3KG118900, Pavir.3KG292400, Pavir.8KG012100, Pavir.7NG264100, Pavir.8NG155400, Pavir.1NG124600, Pavir.2NG039600,
Pavir.2NG461800, Pavir.5KG764600, Pavir.3NG034500, Pavir.9NG213300, Pavir.6KG205500, Pavir.4KG053100, Pavir.6KG278800, Pavir.5KG466400, Pavir.6KG293900, Pavir.9NG037400, Pavir.4KG249100, Pavir.3KG418100, Pavir.8KG162300, Pavir.9KG621800, Pavir.J474100, Pavir.9KG113000, Pavir.4NG057000, Pavir.5KG408500, Pavir.9NG110000, Pavir.9NG769600, Pavir.9KG614100, Pavir.9KG105900, Pavir.4NG258800, Pavir.1NG392600, Pavir.7NG143400,
Pavir.3KG445900, Pavir.2NG130800, Pavir.5KG151700, Pavir.9NG309900, Pavir.4KG355600, Pavir.6NG088000, Pavir.6NG319300, Pavir.9NG604000, Pavir.5KG232600, Pavir.1NG461300, Pavir.9NG133900, Pavir.5NG594500, Pavir.3KG084800, Pavir.3NG065800, Pavir.5KG378600, Pavir.1NG189000, Pavir.4KG165500, Pavir.2KG200700, Pavir.2NG356900, Pavir.2NG556900, Pavir.5NG590500, Pavir.J727700, Pavir.3KG470400, Pavir.1NG121400, Pavir.2KG251600,
Pavir.3KG327900, Pavir.1KG162400, Pavir.5NG064400, Pavir.1KG543900, Pavir.9KG060100, Pavir.9KG623000, Pavir.3KG022500, Pavir.2NG284200, Pavir.1KG018200, Pavir.1NG377800, Pavir.7NG230300, Pavir.2KG206600, Pavir.5NG034600, Pavir.8KG330900, Pavir.8NG057300, Pavir.2KG001700, Pavir.9KG652400, Pavir.7NG164300, Pavir.7NG279300, Pavir.5NG223900, Pavir.J711600, Pavir.4NG200500, Pavir.1NG476700, Pavir.5KG066700, Pavir.2NG335000,
Pavir.9KG315100, Pavir.8KG058900, Pavir.2NG141500, Pavir.8NG006600, Pavir.9NG586600, Pavir.9NG748100, Pavir.1NG407100, Pavir.5KG150600, Pavir.1NG244100, Pavir.9NG287400, Pavir.5KG006600, Pavir.1NG031100, Pavir.2NG307700, Pavir.7NG411000, Pavir.4KG345900, Pavir.3KG082200, Pavir.9NG106200, Pavir.8KG125200, Pavir.5KG346400, Pavir.7NG020500, Pavir.9NG706900, Pavir.6KG313400, Pavir.9NG537400, Pavir.3NG030700, Pavir.J049900,
Pavir.2KG277500, Pavir.5NG594300, Pavir.2KG180400, Pavir.5NG562700, Pavir.3KG287000, Pavir.3NG027500, Pavir.J034300, Pavir.2NG519500, Pavir.1NG136100, Pavir.3KG100500, Pavir.1KG489200, Pavir.1NG101300, Pavir.5NG579500, Pavir.2NG422500, Pavir.9NG221200, Pavir.2NG301800, Pavir.3NG214100, Pavir.1NG477100, Pavir.3KG149100, Pavir.9KG603500, Pavir.5NG105700, Pavir.6KG104900, Pavir.3NG307700, Pavir.1NG203700, Pavir.7NG447100,
Pavir.9KG240300, Pavir.1NG149200, Pavir.J382200, Pavir.2KG505900, Pavir.1NG562200, Pavir.5NG383500, Pavir.J341500, Pavir.5NG310800, Pavir.9KG173000, Pavir.9NG635200, Pavir.2NG323600, Pavir.9NG187600, Pavir.9KG291300, Pavir.7NG141400, Pavir.8KG093500, Pavir.J269000, Pavir.5NG313900, Pavir.9KG257400, Pavir.5KG450700, Pavir.4KG015400, Pavir.2KG538400, Pavir.7KG224200, Pavir.J687500, Pavir.8NG004500, Pavir.5KG627500,
Pavir.7KG112000, Pavir.4KG099400, Pavir.4NG332300, Pavir.5KG561900, Pavir.7KG432300, Pavir.2NG297900, Pavir.5NG211100, Pavir.3KG148400, Pavir.5NG383000, Pavir.J625000, Pavir.9NG746300, Pavir.2KG592600, Pavir.1NG302200, Pavir.9NG400200, Pavir.5NG505200, Pavir.9NG447400, Pavir.8KG089700, Pavir.J083300, Pavir.9NG727000, Pavir.5KG387200, Pavir.6KG135000, Pavir.J651200, Pavir.9NG417500, Pavir.5KG035100, Pavir.8NG296300,
Pavir.9NG060600, Pavir.2KG569800, Pavir.J709200, Pavir.J438700, Pavir.7KG216300, Pavir.7NG320400, Pavir.6KG410700, Pavir.6KG018800, Pavir.7KG383900, Pavir.8NG176500, Pavir.6KG139600, Pavir.3KG290300, Pavir.2NG630000, Pavir.3NG137200, Pavir.J190700, Pavir.9KG081500, Pavir.6NG248500, Pavir.1NG138400, Pavir.1KG401800, Pavir.8NG213700, Pavir.9KG578300, Pavir.6KG060700, Pavir.9NG099000, Pavir.5NG208000, Pavir.2NG312300,
Pavir.5NG068800, Pavir.2KG320500, Pavir.9NG034000, Pavir.3KG400400, Pavir.8KG152800, Pavir.1NG294800, Pavir.2NG567000, Pavir.6NG128000, Pavir.3KG141600, Pavir.9KG254300, Pavir.2KG533700, Pavir.8KG300100, Pavir.1NG166800, Pavir.9NG097700, Pavir.J117100, Pavir.9KG409500, Pavir.9KG482100, Pavir.9NG175600, Pavir.7NG312700, Pavir.5NG632600, Pavir.9KG465000, Pavir.1KG288300, Pavir.3KG435200, Pavir.J415000, Pavir.3KG294000,
Pavir.4NG173900, Pavir.4KG083400, Pavir.2NG224400, Pavir.6NG103700, Pavir.9NG196500, Pavir.8NG353800, Pavir.8KG130500, Pavir.9KG417700, Pavir.8NG286800, Pavir.3KG413300, Pavir.7NG006000, Pavir.1KG480800, Pavir.9KG469400, Pavir.1NG130200, Pavir.9KG365100, Pavir.3KG469500, Pavir.2NG275000, Pavir.2KG579400, Pavir.4KG106900, Pavir.8NG353200, Pavir.3KG339000, Pavir.7KG339900, Pavir.4KG144500, Pavir.5KG319600, Pavir.3NG095000,
Pavir.9NG791100, Pavir.8KG072000, Pavir.9NG306700, Pavir.5NG200500, Pavir.6KG235300, Pavir.2NG053200, Pavir.9NG783800, Pavir.9NG174400, Pavir.J765400, Pavir.5NG396900, Pavir.7NG117300, Pavir.1NG238500, Pavir.2KG009100, Pavir.5KG694300, Pavir.5NG034500, Pavir.5KG719900, Pavir.9NG632800, Pavir.4NG259500, Pavir.6NG078900, Pavir.5NG022100, Pavir.5NG264000, Pavir.4KG221700, Pavir.1KG554700, Pavir.2KG432700, Pavir.6KG111500,
Pavir.9KG360600, Pavir.7NG297800, Pavir.2NG269700, Pavir.2KG136000, Pavir.1KG070000, Pavir.9KG647800, Pavir.2NG402800, Pavir.9NG188000, Pavir.2NG564100, Pavir.J062400, Pavir.8NG153600, Pavir.8NG221600, Pavir.7NG383700, Pavir.9NG453700, Pavir.5NG593600, Pavir.9KG491300, Pavir.3KG145800, Pavir.6NG246700, Pavir.5KG386300, Pavir.2NG174200, Pavir.J520700, Pavir.8NG063100, Pavir.5KG190400, Pavir.2NG194400, Pavir.1NG260500,
Pavir.5NG423600, Pavir.9KG634900, Pavir.6NG069100, Pavir.9NG004300, Pavir.J391600, Pavir.3NG257800, Pavir.5KG591900, Pavir.1KG485300, Pavir.8NG056000, Pavir.1NG376200, Pavir.3KG165400, Pavir.9NG627400, Pavir.2NG111300, Pavir.9NG054100, Pavir.1NG318100, Pavir.2KG398400, Pavir.9NG853000, Pavir.4KG037900, Pavir.6KG104700, Pavir.5KG587100, Pavir.5KG445500, Pavir.9NG716000, Pavir.2NG500800, Pavir.6KG304000, Pavir.3KG528500,
Pavir.4NG134000, Pavir.7NG252700, Pavir.7KG146600, Pavir.5NG445200, Pavir.5NG318100, Pavir.3KG063000, Pavir.3KG106300, Pavir.1NG493000, Pavir.3NG106600, Pavir.7KG276600, Pavir.4NG195000, Pavir.9NG613900, Pavir.3NG261100, Pavir.5KG247300, Pavir.2KG206700, Pavir.5NG565600, Pavir.5NG644100, Pavir.7KG166200, Pavir.6NG147400, Pavir.6NG206200, Pavir.5KG396600, Pavir.9NG552300, Pavir.3KG416000, Pavir.5KG210700, Pavir.7NG375800,
Pavir.7KG299500, Pavir.1KG107200, Pavir.5NG645500, Pavir.1NG446700, Pavir.8KG207700, Pavir.7KG027600, Pavir.8NG169600, Pavir.5KG281800, Pavir.2NG630100, Pavir.3KG278400, Pavir.4KG358700, Pavir.9NG401500, Pavir.1NG088700, Pavir.8KG102900, Pavir.2KG214600, Pavir.6KG025000, Pavir.2KG207000, Pavir.1KG372400, Pavir.4KG078600, Pavir.1NG556300, Pavir.9KG310600, Pavir.9NG652400, Pavir.8KG074700, Pavir.J056700, Pavir.3KG538800,
Pavir.5NG519000, Pavir.4NG126100, Pavir.1KG480400, Pavir.8KG359600, Pavir.9NG069900, Pavir.1NG483900, Pavir.8NG033900, Pavir.2KG155100, Pavir.3KG342200, Pavir.1NG319600, Pavir.9NG758000, Pavir.8NG311700, Pavir.1NG551700, Pavir.8NG115300, Pavir.4KG169600, Pavir.7KG309500, Pavir.7KG066600, Pavir.1NG228600, Pavir.4KG211400, Pavir.3NG115400, Pavir.6NG344000, Pavir.8NG069500, Pavir.5NG648800, Pavir.1KG439600, Pavir.1KG447700,
Pavir.6NG252700, Pavir.7NG409500, Pavir.8NG154200, Pavir.5NG301700, Pavir.3NG132400, Pavir.3KG550400, Pavir.J643700, Pavir.3NG050400, Pavir.2NG000700, Pavir.8NG346800, Pavir.3KG336200, Pavir.2NG055600, Pavir.1KG388400, Pavir.7KG117500, Pavir.2KG237100, Pavir.5NG042200, Pavir.7KG044900, Pavir.9KG499200, Pavir.5NG112300, Pavir.1KG359900, Pavir.4NG141400, Pavir.1KG381600, Pavir.6NG157600, Pavir.9NG408400, Pavir.5NG623700,
Pavir.5NG446800, Pavir.4NG325800, Pavir.4KG403600, Pavir.2KG478200, Pavir.3KG344400, Pavir.1KG329700, Pavir.1KG115400, Pavir.4NG239600, Pavir.8NG310300, Pavir.4KG065300, Pavir.3NG091000, Pavir.8NG254400, Pavir.3KG050900, Pavir.1NG217100, Pavir.9NG552700, Pavir.2NG100000, Pavir.J074700, Pavir.8KG202300, Pavir.6KG385200, Pavir.9NG187100, Pavir.1NG152300, Pavir.4KG236200, Pavir.J264300, Pavir.9KG443000, Pavir.3KG445800,
Pavir.2KG062200, Pavir.9KG522400, Pavir.9KG004300, Pavir.9KG021400, Pavir.9NG071200, Pavir.1KG153700, Pavir.9NG694400, Pavir.7NG067800, Pavir.6NG194300, Pavir.5NG202100, Pavir.5KG083300, Pavir.2NG569700, Pavir.7KG079300, Pavir.5KG014700, Pavir.5KG019300, Pavir.5KG756900, Pavir.1NG126000, Pavir.1KG247700, Pavir.J425000, Pavir.3KG007500, Pavir.8NG037100, Pavir.8NG309300, Pavir.5KG122900, Pavir.8KG093200, Pavir.2KG571200,
Pavir.5KG237400, Pavir.4NG251600, Pavir.2NG299700, Pavir.2NG619300, Pavir.7NG059100, Pavir.5NG263100, Pavir.9NG034800, Pavir.6KG215600, Pavir.7NG374100, Pavir.8NG262700, Pavir.9NG643300, Pavir.1NG095600, Pavir.5KG599200, Pavir.9NG036600, Pavir.6NG295900, Pavir.3NG083000, Pavir.6NG117100, Pavir.9NG492900, Pavir.1KG336300, Pavir.4NG160100, Pavir.9KG054600, Pavir.8NG054100, Pavir.5NG227400, Pavir.6KG254600, Pavir.7NG308600,
Pavir.9KG332600, Pavir.6NG336700, Pavir.5NG589100, Pavir.4NG164700, Pavir.9NG720000, Pavir.5KG425600, Pavir.7NG267000, Pavir.1KG346000, Pavir.9NG384800, Pavir.8KG145900, Pavir.8NG112300, Pavir.9KG623900, Pavir.4KG239000, Pavir.6NG052700, Pavir.9NG426600, Pavir.7NG258100, Pavir.J009400, Pavir.2KG235700, Pavir.9KG388800, Pavir.9KG129100, Pavir.1NG312400, Pavir.3KG555700, Pavir.6KG322200, Pavir.1KG125300, Pavir.5KG514400,
Pavir.6KG005200, Pavir.3KG317200, Pavir.1KG383800, Pavir.2KG329100, Pavir.1NG075900, Pavir.5KG111100, Pavir.6KG256300, Pavir.5NG078000, Pavir.3KG191100, Pavir.3KG140500, Pavir.5KG020800, Pavir.5KG561200, Pavir.9KG306900, Pavir.9NG621700, Pavir.J281400, Pavir.2KG293300, Pavir.9NG083900, Pavir.5KG523000, Pavir.4NG337300, Pavir.8NG231200, Pavir.9NG649400, Pavir.8KG114200, Pavir.3KG457300, Pavir.3KG131000, Pavir.2KG146200,
Pavir.9KG371100, Pavir.5NG544000, Pavir.4NG233500, Pavir.2NG043300, Pavir.5KG606000, Pavir.3NG048600, Pavir.4KG398100, Pavir.1KG045200, Pavir.7NG361100, Pavir.9NG422700, Pavir.5KG079900, Pavir.6KG036400, Pavir.4KG164300, Pavir.9KG358500, Pavir.J599000, Pavir.9KG589700, Pavir.8KG399400, Pavir.5NG051100, Pavir.6KG240400, Pavir.9KG024500, Pavir.9NG631200, Pavir.J566400, Pavir.J440900, Pavir.5NG105900, Pavir.4KG243800,
Pavir.2KG133500, Pavir.8NG099900, Pavir.3NG144100, Pavir.1NG400700, Pavir.3NG225700, Pavir.2NG135800, Pavir.4KG275100, Pavir.4KG308600, Pavir.5KG281700, Pavir.6NG286500, Pavir.8NG007800, Pavir.8NG250200, Pavir.2NG377600, Pavir.3KG052300, Pavir.2KG064600, Pavir.3NG021900, Pavir.9NG315300, Pavir.7KG028600, Pavir.6NG369200, Pavir.1KG281900, Pavir.5NG007100, Pavir.2KG249500, Pavir.2NG510200, Pavir.4KG352900, Pavir.9KG487500,
Pavir.3NG077600, Pavir.J310900, Pavir.1NG370100, Pavir.8KG002300, Pavir.1KG362900, Pavir.5NG104200, Pavir.7KG291900, Pavir.1KG026300, Pavir.8KG035200, Pavir.6NG329800, Pavir.3KG164800, Pavir.6NG195400, Pavir.3KG465200, Pavir.2NG461400, Pavir.5KG207100, Pavir.2NG002100, Pavir.2KG143000, Pavir.2NG388000, Pavir.9KG394600, Pavir.9NG180900, Pavir.7KG236700, Pavir.3KG322900, Pavir.5NG230000, Pavir.9KG133400, Pavir.4KG356900,
Pavir.5NG607700, Pavir.4NG215900, Pavir.3KG086400, Pavir.6NG168800, Pavir.3NG239200, Pavir.4KG252900, Pavir.3KG239700, Pavir.9NG014900, Pavir.8KG005200, Pavir.5NG493200, Pavir.7KG119200, Pavir.2KG075100, Pavir.3KG348100, Pavir.3KG036800, Pavir.4NG199000, Pavir.7KG343100, Pavir.5KG529400, Pavir.2NG318000, Pavir.6NG064900, Pavir.6KG285000, Pavir.2NG529300, Pavir.6KG342800, Pavir.3NG292600, Pavir.7KG183100, Pavir.9KG623100,
Pavir.6NG269500, Pavir.1NG386200, Pavir.9KG091400, Pavir.7KG160300, Pavir.5KG635100, Pavir.5KG561100, Pavir.J008600, Pavir.6KG045200, Pavir.9KG430700, Pavir.9NG850900, Pavir.7NG080700, Pavir.9KG383100, Pavir.1NG144000, Pavir.5NG423700, Pavir.8NG148800, Pavir.5NG214700, Pavir.9NG643100, Pavir.5NG033700, Pavir.6NG036000, Pavir.5KG188200, Pavir.2NG210200, Pavir.5NG145500, Pavir.6NG285800, Pavir.6NG230400, Pavir.2NG188600,
Pavir.5NG336500, Pavir.5NG568200, Pavir.5KG519500, Pavir.1KG174600, Pavir.9NG221900, Pavir.3KG486500, Pavir.9NG259000, Pavir.J639900, Pavir.1KG421600, Pavir.2NG564200, Pavir.4NG343100, Pavir.6NG357500, Pavir.8NG081400, Pavir.4KG160900, Pavir.9KG259500, Pavir.5NG463700, Pavir.5NG536700, Pavir.J546300, Pavir.9NG710000, Pavir.1NG538000, Pavir.8NG075700, Pavir.9KG340800, Pavir.8NG090900, Pavir.J116700, Pavir.7NG365000,
Pavir.4NG154500, Pavir.1NG148000, Pavir.9NG585700, Pavir.8NG330300, Pavir.3KG073300, Pavir.2NG254000, Pavir.5KG620000, Pavir.7NG096900, Pavir.8KG122800, Pavir.5KG029200, Pavir.5NG082300, Pavir.7KG063400, Pavir.9NG411800, Pavir.9NG734500, Pavir.7NG141700, Pavir.9NG248100, Pavir.6NG153900, Pavir.9KG042000, Pavir.2KG276500, Pavir.7KG005600, Pavir.4NG106200, Pavir.4KG201300, Pavir.3KG520500, Pavir.8KG058600, Pavir.1KG529500,
Pavir.2KG029200, Pavir.2KG187100, Pavir.1NG391700, Pavir.3NG262000, Pavir.3KG486800, Pavir.5NG129900, Pavir.7NG120700, Pavir.3KG309400, Pavir.1NG440500, Pavir.2NG123000, Pavir.9NG206600, Pavir.9KG194800, Pavir.5KG259500, Pavir.2KG246700, Pavir.2KG590800, Pavir.5NG043400, Pavir.9NG620800, Pavir.2KG109800, Pavir.J773600, Pavir.9KG303500, Pavir.6KG278900, Pavir.4KG050200, Pavir.J056100, Pavir.9NG536600, Pavir.3NG160100,
Pavir.6NG301400, Pavir.9NG315000, Pavir.5KG031300, Pavir.6KG395400, Pavir.7KG309000, Pavir.J605000, Pavir.5NG553700, Pavir.9KG032200, Pavir.J284500, Pavir.8KG010700, Pavir.6KG258400, Pavir.9KG063600, Pavir.J288000, Pavir.5NG586100, Pavir.3NG042800, Pavir.9NG453600, Pavir.1KG094200, Pavir.9KG377800, Pavir.9KG366400, Pavir.7KG334900, Pavir.2NG631800, Pavir.3KG381200, Pavir.9KG016300, Pavir.8KG190800, Pavir.5NG537700,
Pavir.6KG073400, Pavir.5KG666700, Pavir.2KG489700, Pavir.9NG621000, Pavir.1KG279700, Pavir.3KG294900, Pavir.6KG316200, Pavir.6NG128700, Pavir.6NG264300, Pavir.3NG196100, Pavir.J700200, Pavir.2NG179900, Pavir.4KG080200, Pavir.1NG248000, Pavir.5NG640000, Pavir.6NG226900, Pavir.4NG024400, Pavir.7NG380700, Pavir.2NG345600, Pavir.9NG694900, Pavir.8KG283200, Pavir.5NG308000, Pavir.1KG058900, Pavir.9KG585200, Pavir.3KG355900,
Pavir.5KG191300, Pavir.5KG252200, Pavir.4KG084500, Pavir.2NG313700, Pavir.5NG430900, Pavir.7NG073400, Pavir.2NG123500, Pavir.7KG427300, Pavir.3NG156800, Pavir.5NG239400, Pavir.7KG335300, Pavir.5KG518800, Pavir.1NG452300, Pavir.8KG150500, Pavir.1KG097700, Pavir.1NG381500, Pavir.8KG152700, Pavir.3NG040500, Pavir.J447400, Pavir.3NG037400, Pavir.7NG260600, Pavir.9NG564800, Pavir.6KG029100, Pavir.1NG025600, Pavir.8KG038300,
Pavir.2NG136800, Pavir.3NG101500, Pavir.1KG153100, Pavir.1NG083100, Pavir.5NG110100, Pavir.3KG205700, Pavir.6NG220700, Pavir.3NG004700, Pavir.5KG775200, Pavir.9KG465700, Pavir.3NG147900, Pavir.3KG441100, Pavir.1NG396800, Pavir.4KG043100, Pavir.3NG031200, Pavir.3KG078800, Pavir.6KG273300, Pavir.5NG135800, Pavir.5KG112100, Pavir.2NG291200, Pavir.9NG010200, Pavir.3NG243600, Pavir.J341400, Pavir.7KG222000, Pavir.9NG816300,
Pavir.9KG580500, Pavir.9KG635200, Pavir.1NG501000, Pavir.9KG284800, Pavir.9NG654900, Pavir.5NG606800, Pavir.4KG064300, Pavir.9KG427700, Pavir.3NG128200, Pavir.5NG050400, Pavir.1NG505800, Pavir.4KG002700, Pavir.9NG757500, Pavir.2KG241900, Pavir.2NG528700, Pavir.8NG316400, Pavir.4NG279000, Pavir.9NG293600, Pavir.9KG255300, Pavir.7NG220300, Pavir.1NG392200, Pavir.9NG454300, Pavir.1NG343400, Pavir.5KG243400, Pavir.5KG441900,
Pavir.5NG430200, Pavir.9NG696700, Pavir.1KG083300, Pavir.5NG414200, Pavir.8KG199100, Pavir.7NG294400, Pavir.9NG535500, Pavir.1KG357800, Pavir.7NG257600, Pavir.5KG076400, Pavir.4KG037300, Pavir.7KG214800, Pavir.2NG354500, Pavir.6KG119600, Pavir.J566800, Pavir.5NG016300, Pavir.6NG098800, Pavir.3NG002200, Pavir.5KG399400, Pavir.5KG641900, Pavir.5KG493300, Pavir.9KG349300, Pavir.1KG132200, Pavir.2KG307300, Pavir.7NG002500,
Pavir.4NG188600, Pavir.4KG029000, Pavir.8KG046900, Pavir.6NG256800, Pavir.8KG242600, Pavir.6KG139700, Pavir.9NG768000, Pavir.6KG325500, Pavir.5NG076400, Pavir.J249600, Pavir.1KG450000, Pavir.4NG331300, Pavir.2KG238000, Pavir.2KG570700, Pavir.8NG029100, Pavir.9KG260900, Pavir.4KG386600, Pavir.9NG433400, Pavir.9NG101400, Pavir.5KG417800, Pavir.5KG119900, Pavir.5KG138800, Pavir.5NG250600, Pavir.J538700, Pavir.J339100,
Pavir.9KG472100, Pavir.2KG189300, Pavir.5KG135600, Pavir.1KG123100, Pavir.8NG299200, Pavir.2NG195700, Pavir.3KG471700, Pavir.8NG170700, Pavir.4KG337700, Pavir.6KG066700, Pavir.6NG066800, Pavir.7KG408400, Pavir.5KG316500, Pavir.4KG164600, Pavir.5NG052800, Pavir.6KG195100, Pavir.9KG059800, Pavir.8NG139700, Pavir.7KG377100, Pavir.5KG634200, Pavir.2KG227600, Pavir.2NG044400, Pavir.4KG168700, Pavir.3KG504300, Pavir.8KG104100,
Pavir.1NG555800, Pavir.8NG199600, Pavir.7NG109700, Pavir.4KG059300, Pavir.1NG147100, Pavir.5KG266700, Pavir.2NG433800, Pavir.9NG625700, Pavir.5KG148100, Pavir.7NG350500, Pavir.9KG472700, Pavir.1NG255200, Pavir.2NG107700, Pavir.3KG276100, Pavir.5NG106600, Pavir.9NG473400, Pavir.2KG550100, Pavir.7KG406900, Pavir.4NG018100, Pavir.9NG719400, Pavir.1NG380800, Pavir.5KG228400, Pavir.6KG397800, Pavir.7NG240300, Pavir.5KG606500,
Pavir.J100200, Pavir.7KG182200, Pavir.1KG206900, Pavir.4NG271800, Pavir.9NG283100, Pavir.3KG419400, Pavir.7KG333100, Pavir.5KG216700, Pavir.2KG321300, Pavir.5NG047200, Pavir.1NG445600, Pavir.J642500, Pavir.8KG317200, Pavir.3NG067100, Pavir.3KG244400, Pavir.9NG579700, Pavir.5KG413300, Pavir.3NG271600, Pavir.5KG356300, Pavir.9NG579100, Pavir.4KG227900, Pavir.4KG114200, Pavir.5NG436700, Pavir.2NG152000, Pavir.9NG328900,
Pavir.6NG080800, Pavir.9KG230400, Pavir.8NG275900, Pavir.7NG245700, Pavir.3NG106900, Pavir.1KG393900, Pavir.7KG397900, Pavir.9NG745600, Pavir.9NG557300, Pavir.5NG619500, Pavir.8KG391400, Pavir.J582800, Pavir.4NG062300, Pavir.1KG283700, Pavir.5KG153000, Pavir.3KG087600, Pavir.5NG415800, Pavir.7KG128400, Pavir.5NG636000, Pavir.3KG576100, Pavir.3NG233600, Pavir.1KG096500, Pavir.2KG307400, Pavir.7KG200200, Pavir.4KG032400,
Pavir.9NG531400, Pavir.7KG121700, Pavir.7KG069500, Pavir.2KG193600, Pavir.4KG303700, Pavir.7NG352900, Pavir.9KG438000, Pavir.2KG249000, Pavir.2NG524000, Pavir.9NG760400, Pavir.2NG125100, Pavir.4NG150600, Pavir.2NG245900, Pavir.5KG453700, Pavir.2NG613400, Pavir.7NG252000, Pavir.3KG090000, Pavir.7KG303800, Pavir.5NG401900, Pavir.2NG254600, Pavir.5KG748000, Pavir.J741500, Pavir.4KG302200, Pavir.1KG323700, Pavir.7NG410200,
Pavir.3NG031300, Pavir.8NG290100, Pavir.8KG124600, Pavir.5KG124800, Pavir.8KG334600, Pavir.5KG317300, Pavir.8KG352500, Pavir.4KG316500, Pavir.1NG206700, Pavir.4NG041500, Pavir.9KG413500, Pavir.9KG428700, Pavir.2NG566200, Pavir.8KG160500, Pavir.7KG017700, Pavir.5NG623500, Pavir.1NG058400, Pavir.6KG085500, Pavir.5NG590600, Pavir.6NG227500, Pavir.1KG347500, Pavir.J542300, Pavir.7NG316500, Pavir.7KG174200, Pavir.1KG459600,
Pavir.5KG380800, Pavir.2KG336300, Pavir.4NG099000, Pavir.6NG238700, Pavir.7KG163600, Pavir.5KG039200, Pavir.9NG124400, Pavir.5NG282800, Pavir.5KG049700, Pavir.J196900, Pavir.7NG003700, Pavir.5NG196800, Pavir.4KG302300, Pavir.9KG628800, Pavir.5KG698400, Pavir.8KG069600, Pavir.5KG013300, Pavir.1NG555600, Pavir.9KG428300, Pavir.2NG487800, Pavir.1NG554900, Pavir.7KG045600, Pavir.2KG165500, Pavir.1NG276800, Pavir.5KG531600,
Pavir.2NG387500, Pavir.2KG436700, Pavir.J519700, Pavir.4NG284100, Pavir.9KG053100, Pavir.6KG136000, Pavir.7NG192400, Pavir.J514700, Pavir.3NG071500, Pavir.1NG260600, Pavir.8KG171000, Pavir.7NG125900, Pavir.J457400, Pavir.2NG056000, Pavir.5NG449400, Pavir.2KG018100, Pavir.2NG292600, Pavir.2NG068100, Pavir.3KG432500, Pavir.1NG515200, Pavir.J648000, Pavir.1NG367000, Pavir.2KG093400, Pavir.1KG133400, Pavir.4NG053700

Regulon: Pavir.4KG394900 targets
